A KEGG organism pathway
Organism: Bremerella volcania (Prokaryotes > Bacteria > Planctomycetota > Bremerella)
The steps and any description are KEGG's general ones. This genome's genes are matched to them by orthology.

Reaction sequence 1
1. 5-Phospho-alpha-D-ribose 1-diphosphate + L-Glutamine => 5-Phosphoribosylamine. 5-Phosphoribosylamine + Diphosphate + L-Glutamate <=> L-Glutamine + 5-Phospho-alpha-D-ribose 1-diphosphate + H2O (R01072, EC 2.4.2.14). Catalysed by amidophosphoribosyltransferase: purF (Pan97_09150).
2. 5-Phosphoribosylamine => 5'-Phosphoribosylglycinamide. ATP + 5-Phosphoribosylamine + Glycine <=> ADP + Orthophosphate + 5'-Phosphoribosylglycinamide (R04144, EC 6.3.4.13). Catalysed by phosphoribosylamine---glycine ligase: purD (Pan97_11750).
3. 5'-Phosphoribosylglycinamide => 5'-Phosphoribosyl-N-formylglycinamide. 10-Formyltetrahydrofolate + 5'-Phosphoribosylglycinamide <=> Tetrahydrofolate + 5'-Phosphoribosyl-N-formylglycinamide (R04325, EC 2.1.2.2). Catalysed by phosphoribosylglycinamide formyltransferase 1: purN (Pan97_35810).
4. 5'-Phosphoribosyl-N-formylglycinamide => 2-(Formamido)-N1-(5'-phosphoribosyl)acetamidine. ATP + 5'-Phosphoribosyl-N-formylglycinamide + L-Glutamine + H2O <=> ADP + Orthophosphate + 2-(Formamido)-N1-(5'-phosphoribosyl)acetamidine + L-Glutamate (R04463, EC 6.3.5.3). Catalysed by phosphoribosylformylglycinamidine synthase subunit PurQ / glutaminase: purQ (Pan97_35280); phosphoribosylformylglycinamidine synthase subunit PurSL: purL (Pan97_35270).
5. 2-(Formamido)-N1-(5'-phosphoribosyl)acetamidine => Aminoimidazole ribotide. ATP + 2-(Formamido)-N1-(5'-phosphoribosyl)acetamidine <=> ADP + Orthophosphate + Aminoimidazole ribotide (R04208, EC 6.3.3.1). Catalysed by phosphoribosylformylglycinamidine cyclo-ligase: purM (Pan97_36510).
6. Aminoimidazole ribotide => 5-Carboxyamino-1-(5-phospho-D-ribosyl)imidazole. ATP + Aminoimidazole ribotide + HCO3- <=> ADP + Orthophosphate + 5-Carboxyamino-1-(5-phospho-D-ribosyl)imidazole (R07404, EC 6.3.4.18). Catalysed by 5-(carboxyamino)imidazole ribonucleotide synthase: purK (Pan97_34060).
7. 5-Carboxyamino-1-(5-phospho-D-ribosyl)imidazole <=> 1-(5-Phospho-D-ribosyl)-5-amino-4-imidazolecarboxylate (R07405, EC 5.4.99.18). Catalysed by 5-(carboxyamino)imidazole ribonucleotide mutase: purE (Pan97_34050).
8. 1-(5-Phospho-D-ribosyl)-5-amino-4-imidazolecarboxylate <=> 1-(5'-Phosphoribosyl)-5-amino-4-(N-succinocarboxamide)-imidazole. ATP + 1-(5-Phospho-D-ribosyl)-5-amino-4-imidazolecarboxylate + L-Aspartate <=> ADP + Orthophosphate + 1-(5'-Phosphoribosyl)-5-amino-4-(N-succinocarboxamide)-imidazole (R04591, EC 6.3.2.6). Catalysed by phosphoribosylaminoimidazole-succinocarboxamide synthase: purC (Pan97_18980).
9. 1-(5'-Phosphoribosyl)-5-amino-4-(N-succinocarboxamide)-imidazole <=> 1-(5'-Phosphoribosyl)-5-amino-4-imidazolecarboxamide. 1-(5'-Phosphoribosyl)-5-amino-4-(N-succinocarboxamide)-imidazole <=> Fumarate + 1-(5'-Phosphoribosyl)-5-amino-4-imidazolecarboxamide (R04559, EC 4.3.2.2). Catalysed by adenylosuccinate lyase: purB (Pan97_14830).
10. 1-(5'-Phosphoribosyl)-5-amino-4-imidazolecarboxamide => 1-(5'-Phosphoribosyl)-5-formamido-4-imidazolecarboxamide. 10-Formyltetrahydrofolate + 1-(5'-Phosphoribosyl)-5-amino-4-imidazolecarboxamide <=> Tetrahydrofolate + 1-(5'-Phosphoribosyl)-5-formamido-4-imidazolecarboxamide (R04560, EC 2.1.2.3). Catalysed by phosphoribosylaminoimidazolecarboxamide formyltransferase / IMP cyclohydrolase: purH (Pan97_01210).
11. 1-(5'-Phosphoribosyl)-5-formamido-4-imidazolecarboxamide <=> IMP. IMP + H2O <=> 1-(5'-Phosphoribosyl)-5-formamido-4-imidazolecarboxamide (R01127, EC 3.5.4.10). Catalysed by phosphoribosylaminoimidazolecarboxamide formyltransferase / IMP cyclohydrolase: purH.

Reaction sequence 2
1. IMP => Xanthosine 5'-phosphate. IMP + NAD+ + H2O <=> Xanthosine 5'-phosphate + NADH + H+ (R01130, EC 1.1.1.205). Catalysed by IMP dehydrogenase: guaB (Pan97_20240).
2. Xanthosine 5'-phosphate => GMP. ATP + Xanthosine 5'-phosphate + Ammonia <=> AMP + Diphosphate + GMP (R01230, EC 6.3.5.2). Catalysed by GMP synthase (glutamine-hydrolysing): guaA_1 (Pan97_10490), guaA_2 (Pan97_20090). Alternatively: ATP + Xanthosine 5'-phosphate + L-Glutamine + H2O <=> AMP + Diphosphate + GMP + L-Glutamate (R01231, EC 6.3.5.2). Catalysed by GMP synthase (glutamine-hydrolysing): guaA_1, guaA_2.
3. GMP <=> GDP. ATP + GMP <=> ADP + GDP (R00332, EC 2.7.4.8). Catalysed by guanylate kinase: gmk (Pan97_35560).
4. GDP <=> GTP. ATP + GDP <=> ADP + GTP (R00330, EC 2.7.4.6). Catalysed by nucleoside-diphosphate kinase: ndk (Pan97_27280).

Reaction sequence 3
1. IMP => N6-(1,2-Dicarboxyethyl)-AMP. GTP + IMP + L-Aspartate <=> GDP + Orthophosphate + N6-(1,2-Dicarboxyethyl)-AMP (R01135, EC 6.3.4.4). Catalysed by adenylosuccinate synthase: purA (Pan97_40660).
2. N6-(1,2-Dicarboxyethyl)-AMP => AMP. N6-(1,2-Dicarboxyethyl)-AMP <=> Fumarate + AMP (R01083, EC 4.3.2.2). Catalysed by adenylosuccinate lyase: purB.
3. AMP <=> ADP. ATP + AMP <=> 2 ADP (R00127, EC 2.7.4.3). Catalysed by adenylate kinase: adk_1 (Pan97_47600), adk_2 (Pan97_48010).
4. ADP <=> ATP. ATP + NDP <=> ADP + Nucleoside triphosphate (R00331, EC 2.7.4.6). Catalysed by nucleoside-diphosphate kinase: ndk.

Reaction sequence 4
1. ADP => dADP. dADP + Thioredoxin disulfide + H2O <=> Thioredoxin + ADP (R02017, EC 1.17.4.1). Catalysed by ribonucleoside-diphosphate reductase alpha chain: nrdA (Pan97_22880); ribonucleoside-diphosphate reductase beta chain: nrdB (Pan97_22890).
2. dADP <=> dATP. ATP + dADP <=> ADP + dATP (R01137, EC 2.7.4.6). Catalysed by nucleoside-diphosphate kinase: ndk.
3. New starting compound: GDP => dGDP. dGDP + Thioredoxin disulfide + H2O <=> GDP + Thioredoxin (R02019, EC 1.17.4.1). Catalysed by ribonucleoside-diphosphate reductase alpha chain: nrdA; ribonucleoside-diphosphate reductase beta chain: nrdB.
4. dGDP <=> dGTP. ATP + dGDP <=> ADP + dGTP (R01857, EC 2.7.4.6). Catalysed by nucleoside-diphosphate kinase: ndk.
5. New starting compound: CDP => dCDP. dCDP + Thioredoxin disulfide + H2O <=> Thioredoxin + CDP (R02024, EC 1.17.4.1). Catalysed by ribonucleoside-diphosphate reductase alpha chain: nrdA; ribonucleoside-diphosphate reductase beta chain: nrdB.
6. dCDP => dCTP. ATP + dCDP <=> ADP + dCTP (R02326, EC 2.7.4.6). Catalysed by nucleoside-diphosphate kinase: ndk.
7. New starting compound: UDP => dUDP. dUDP + Thioredoxin disulfide + H2O <=> Thioredoxin + UDP (R02018, EC 1.17.4.1). Catalysed by ribonucleoside-diphosphate reductase alpha chain: nrdA; ribonucleoside-diphosphate reductase beta chain: nrdB.
8. dUDP => dUTP. ATP + dUDP <=> ADP + dUTP (R02331, EC 2.7.4.6). Catalysed by nucleoside-diphosphate kinase: ndk.

Reaction sequence 5 (genes listed for only part of it)
1. GMP => Guanosine. GMP + H2O <=> Guanosine + Orthophosphate (R01227, EC 3.1.3.5). Catalysed by 5'-nucleotidase: nagD (Pan97_37920); 5'/3'-nucleotidase: surE (Pan97_20030).
2. Guanosine <=> Guanine. Guanosine + Orthophosphate <=> Guanine + alpha-D-Ribose 1-phosphate (R02147, EC 2.4.2.1). Catalysed by purine-nucleoside phosphorylase: punA_1 (Pan97_05430), punA_2 (Pan97_05440).
3. Guanine => Xanthine. Reaction R01676. No gene is listed for this step.
4. Xanthine => Urate. Xanthine + NAD+ + H2O <=> Urate + NADH + H+ (R02103, EC 1.17.1.4). Catalysed by xanthine dehydrogenase FAD-binding subunit: cutM (Pan97_36900).

Further reactions
IMP => Inosine. IMP + H2O <=> Inosine + Orthophosphate (R01126, EC 3.1.3.5). Catalysed by 5'-nucleotidase: nagD; 5'/3'-nucleotidase: surE.
AMP => Adenosine. AMP + H2O <=> Adenosine + Orthophosphate (R00183, EC 3.1.3.5). Catalysed by 5'-nucleotidase: nagD; 5'/3'-nucleotidase: surE.
Inosine <=> Hypoxanthine. Inosine + Orthophosphate <=> Hypoxanthine + alpha-D-Ribose 1-phosphate (R01863, EC 2.4.2.1). Catalysed by purine-nucleoside phosphorylase: punA_1, punA_2.
Hypoxanthine => Xanthine. Hypoxanthine + NAD+ + H2O <=> Xanthine + NADH + H+ (R01768, EC 1.17.1.4). Catalysed by xanthine dehydrogenase FAD-binding subunit: cutM.
D-Ribose 5-phosphate => 5-Phospho-alpha-D-ribose 1-diphosphate. ATP + D-Ribose 5-phosphate <=> AMP + 5-Phospho-alpha-D-ribose 1-diphosphate (R01049, EC 2.7.6.1). Catalysed by ribose-phosphate pyrophosphokinase: prs (Pan97_44580).
1-(5'-Phosphoribosyl)-5-amino-4-imidazolecarboxamide <=> 5-Amino-4-imidazolecarboxyamide. 1-(5'-Phosphoribosyl)-5-amino-4-imidazolecarboxamide + Diphosphate <=> 5-Amino-4-imidazolecarboxyamide + 5-Phospho-alpha-D-ribose 1-diphosphate (R04378, EC 2.4.2.7). Catalysed by adenine phosphoribosyltransferase: apt (Pan97_41740).
Hypoxanthine => IMP. IMP + Diphosphate <=> Hypoxanthine + 5-Phospho-alpha-D-ribose 1-diphosphate (R01132, EC 2.4.2.8). Catalysed by hypoxanthine phosphoribosyltransferase: hpt (Pan97_48710).
Adenine <=> Deoxyadenosine. Deoxyadenosine + Orthophosphate <=> Adenine + 2-Deoxy-D-ribose 1-phosphate (R02557, EC 2.4.2.1). Catalysed by purine-nucleoside phosphorylase: punA_1, punA_2.
dAMP <=> dADP. ATP + dAMP <=> ADP + dADP (R01547, EC 2.7.4.3). Catalysed by adenylate kinase: adk_1, adk_2.
dAMP <=> Deoxyadenosine. dAMP + H2O <=> Deoxyadenosine + Orthophosphate (R02088, EC 3.1.3.5). Catalysed by 5'-nucleotidase: nagD; 5'/3'-nucleotidase: surE.
Deoxyinosine <=> Hypoxanthine. Deoxyinosine + Orthophosphate <=> Hypoxanthine + 2-Deoxy-D-ribose 1-phosphate (R02748, EC 2.4.2.1). Catalysed by purine-nucleoside phosphorylase: punA_1, punA_2.
AMP <=> Adenine. AMP + Diphosphate <=> Adenine + 5-Phospho-alpha-D-ribose 1-diphosphate (R00190, EC 2.4.2.7). Catalysed by adenine phosphoribosyltransferase: apt.
Adenosine <=> Adenine. Adenosine + Orthophosphate <=> Adenine + alpha-D-Ribose 1-phosphate (R01561, EC 2.4.2.1). Catalysed by purine-nucleoside phosphorylase: punA_1, punA_2.
Xanthine => Xanthosine 5'-phosphate. Xanthosine 5'-phosphate + Diphosphate <=> Xanthine + 5-Phospho-alpha-D-ribose 1-diphosphate (R02142, EC 2.4.2.8). Catalysed by hypoxanthine phosphoribosyltransferase: hpt.
Xanthosine 5'-phosphate => Xanthosine. Xanthosine 5'-phosphate + H2O <=> Xanthosine + Orthophosphate (R02719, EC 3.1.3.5). Catalysed by 5'-nucleotidase: nagD; 5'/3'-nucleotidase: surE.
Xanthosine <=> Xanthine. Xanthosine + Orthophosphate <=> Xanthine + alpha-D-Ribose 1-phosphate (R02297, EC 2.4.2.1). Catalysed by purine-nucleoside phosphorylase: punA_1, punA_2.
P1,P4-Bis(5'-adenosyl)tetraphosphate => ATP. P1,P4-Bis(5'-adenosyl)tetraphosphate + H2O <=> ATP + AMP (R00184, EC 3.6.1.17). Catalysed by bis(5'-nucleosidyl)-tetraphosphatase: Pan97_18320.
ATP => 3',5'-Cyclic AMP. ATP <=> 3',5'-Cyclic AMP + Diphosphate (R00089, EC 4.6.1.1). Catalysed by adenylate cyclase: cyaA_1 (Pan97_42620), cyaA_2 (Pan97_53200); adenylate cyclase, class 2: Pan97_17900.
3',5'-Cyclic AMP => AMP. 3',5'-Cyclic AMP + H2O <=> AMP (R00191, EC 3.1.4.53). Catalysed by 3',5'-cyclic-AMP phosphodiesterase: Pan97_50700.
Guanine => GMP. GMP + Diphosphate <=> Guanine + 5-Phospho-alpha-D-ribose 1-diphosphate (R01229, EC 2.4.2.8). Catalysed by hypoxanthine phosphoribosyltransferase: hpt.
dGTP => dGMP. dGTP + H2O <=> dGMP + Diphosphate (R01855, EC 3.6.1.-). Catalysed by XTP/dITP diphosphohydrolase: Pan97_40360.
dGMP <=> Deoxyguanosine. dGMP + H2O <=> Deoxyguanosine + Orthophosphate (R01968, EC 3.1.3.5). Catalysed by 5'-nucleotidase: nagD; 5'/3'-nucleotidase: surE.
dGMP <=> dGDP. ATP + dGMP <=> ADP + dGDP (R02090, EC 2.7.4.8). Catalysed by guanylate kinase: gmk.
N6-Succino-2-amino-2'-deoxyadenylate => dZMP. N6-Succino-2-amino-2'-deoxyadenylate <=> dZMP + Fumarate (R12851, EC 4.3.2.2). Catalysed by adenylosuccinate lyase: purB.
dZMP => dZDP. dZMP + ATP <=> dZDP + ADP (R12852, EC 2.7.4.8). Catalysed by guanylate kinase: gmk.
dZDP => dZTP. dZDP + ATP <=> dZTP + ADP (R12853, EC 2.7.4.6). Catalysed by nucleoside-diphosphate kinase: ndk.
Deoxyguanosine <=> Guanine. Deoxyguanosine + Orthophosphate <=> Guanine + 2-Deoxy-D-ribose 1-phosphate (R01969, EC 2.4.2.1). Catalysed by purine-nucleoside phosphorylase: punA_1, punA_2.
dGTP => Deoxyguanosine. dGTP + H2O <=> Deoxyguanosine + Triphosphate (R01856, EC 3.1.5.1). Catalysed by dGTPase: dgt (Pan97_02950).
Guanosine 3'-diphosphate 5'-triphosphate <=> Guanosine 3',5'-bis(diphosphate). Guanosine 3'-diphosphate 5'-triphosphate + H2O <=> Guanosine 3',5'-bis(diphosphate) + Orthophosphate (R03409, EC 3.6.1.11, 3.6.1.40). Catalysed by exopolyphosphatase / guanosine-5'-triphosphate,3'-diphosphate pyrophosphatase: ppx (Pan97_23310).
GTP => 3',5'-Cyclic GMP. GTP <=> 3',5'-Cyclic GMP + Diphosphate (R00434, EC 4.6.1.1). Catalysed by adenylate cyclase: cyaA_1, cyaA_2; adenylate cyclase, class 2: Pan97_17900.
GTP => P1,P4-Bis(5'-guanosyl) tetraphosphate. P1,P4-Bis(5'-guanosyl) tetraphosphate + H2O <=> GTP + GMP (R01232, EC 3.6.1.17). Catalysed by bis(5'-nucleosidyl)-tetraphosphatase: Pan97_18320.
IDP <=> ITP. ATP + IDP <=> ADP + ITP (R00722, EC 2.7.4.6). Catalysed by nucleoside-diphosphate kinase: ndk.
ITP => IMP. ITP + H2O <=> IMP + Diphosphate (R00720, EC 3.6.1.66). Catalysed by XTP/dITP diphosphohydrolase: Pan97_40360.
ADP-ribose => D-Ribose 5-phosphate. ADP-ribose + H2O <=> AMP + D-Ribose 5-phosphate (R01054, EC 3.6.1.13, 3.6.1.-). Catalysed by ADP-ribose diphosphatase: nudF (Pan97_43320).
alpha-D-Ribose 1-phosphate <=> D-Ribose 5-phosphate (R01057, EC 5.4.2.2). Catalysed by phosphoglucomutase: pgcA (Pan97_40480).
P1,P4-Bis(5'-xanthosyl) tetraphosphate => XTP. P1,P4-Bis(5'-xanthosyl) tetraphosphate + H2O <=> XTP + Xanthosine 5'-phosphate (R02805, EC 3.6.1.17). Catalysed by bis(5'-nucleosidyl)-tetraphosphatase: Pan97_18320.
XTP => Xanthosine 5'-phosphate. XTP + H2O <=> Xanthosine 5'-phosphate + Diphosphate (R02720, EC 3.6.1.66). Catalysed by XTP/dITP diphosphohydrolase: Pan97_40360.
dIDP <=> dITP. ATP + dIDP <=> ADP + dITP (R03530, EC 2.7.4.6). Catalysed by nucleoside-diphosphate kinase: ndk.
dITP => 2'-Deoxyinosine 5'-phosphate. dITP + H2O <=> 2'-Deoxyinosine 5'-phosphate + Diphosphate (R03531, EC 3.6.1.66). Catalysed by XTP/dITP diphosphohydrolase: Pan97_40360.
2',3'-Cyclic AMP => 3'-AMP. 2',3'-Cyclic AMP + H2O <=> 3'-AMP (R03537, EC 3.1.4.16). Catalysed by 2',3'-cyclic-nucleotide 2'-phosphodiesterase: Pan97_19150.
3'-AMP => Adenosine. 3'-AMP + H2O <=> Adenosine + Orthophosphate (R01562, EC 3.1.3.6). Catalysed by 5'/3'-nucleotidase: surE.
2',3'-Cyclic GMP => Guanosine 3'-phosphate. 2',3'-Cyclic GMP + H2O <=> Guanosine 3'-phosphate (R05135, EC 3.1.4.16). Catalysed by 2',3'-cyclic-nucleotide 2'-phosphodiesterase: Pan97_19150.
Guanosine 3'-phosphate => Guanosine. Guanosine 3'-phosphate + H2O <=> Guanosine + Orthophosphate (R02148, EC 3.1.3.6). Catalysed by 5'/3'-nucleotidase: surE.
Sulfate => Adenylyl sulfate. ATP + Sulfate <=> Diphosphate + Adenylyl sulfate (R00529, EC 2.7.7.4). Catalysed by bifunctional enzyme CysN/CysC: cysN (Pan97_07160), cysNC (Pan97_30300); sulfate adenylyltransferase subunit 2: cysD_1 (Pan97_07150), cysD_2 (Pan97_30310).
Adenylyl sulfate => 3'-Phosphoadenylyl sulfate. ATP + Adenylyl sulfate <=> ADP + 3'-Phosphoadenylyl sulfate (R00509, EC 2.7.1.25). Catalysed by adenylylsulfate kinase: cysC (Pan97_08460); bifunctional enzyme CysN/CysC: cysN, cysNC.

This pathway is Purine metabolism - Bremerella volcania.
KEGG pathway bvo00230
Class: Metabolism > Nucleotide metabolism

Modules complete in this genome
De novo purine biosynthesis, PRPP + glutamine => IMP (M00048)
Adenine ribonucleotide biosynthesis, IMP => ADP,ATP (M00049)
Guanine ribonucleotide biosynthesis, IMP => GDP,GTP (M00050)
Deoxyribonucleotide biosynthesis, ADP/GDP/CDP/UDP => dATP/dGTP/dCTP/dUTP (M00053)
PRPP biosynthesis, ribose-5P => PRPP (M00005)
